A KEGG organism pathway
Organism: Myotis yumanensis (Yuma myotis) (Eukaryotes > Animals > Mammals > Chiroptera)
Projected from a reference pathway through KEGG orthologs, so not all of it need apply to this organism.

[Reaction sequence 1]
1) (GlcNAc)3 (Man)5 (Asn)1 => (GlcNAc)3 (Man)3 (Asn)1. G00013 + 2 H2O <=> G00014 + 2 alpha-D-Mannose (R05984, EC 3.2.1.114). Catalysed by alpha-mannosidase II: MAN2A2 (138998504), MAN2A1 (139008797).
2) (GlcNAc)3 (Man)3 (Asn)1 => (GlcNAc)4 (Man)3 (Asn)1. UDP-N-acetyl-D-glucosamine + G00014 <=> UDP + G00015 (R05985, EC 2.4.1.143). Catalysed by alpha-1,6-mannosyl-glycoprotein beta-1,2-N-acetylglucosaminyltransferase: MGAT2 (139021196).
3) (GlcNAc)4 (Man)3 (Asn)1 => (GlcNAc)5 (Man)3 (Asn)1. UDP-N-acetyl-D-glucosamine + G00015 <=> UDP + G00019 (R05986, EC 2.4.1.144). Catalysed by beta-1,4-mannosyl-glycoprotein beta-1,4-N-acetylglucosaminyltransferase: MGAT3 (139007579).
4) From the product of step 2: (GlcNAc)4 (Man)3 (Asn)1 => (GlcNAc)5 (Man)3 (Asn)1. UDP-N-acetyl-D-glucosamine + G00015 <=> UDP + G00020 (R05987, EC 2.4.1.145). Catalysed by alpha-1,3-mannosylglycoprotein beta-1,4-N-acetylglucosaminyltransferase A/B: MGAT4D (139010583), MGAT4B (139011294), MGAT4A (139020160).
5) (GlcNAc)5 (Man)3 (Asn)1 => (GlcNAc)6 (Man)3 (Asn)1. UDP-N-acetyl-D-glucosamine + G00020 <=> UDP + G00021 (R05991, EC 2.4.1.155). Catalysed by alpha-1,3(6)-mannosylglycoprotein beta-1,6-N-acetyl-glucosaminyltransferase: MGAT5 (139015356); mannosyl alpha-1,6-glycoprotein beta-1,6-N-acetyl-glucosaminyltransferase, isozyme B: MGAT5B (138994369).
6) (GlcNAc)6 (Man)3 (Asn)1 => (GlcNAc)7 (Man)3 (Asn)1. UDP-N-acetyl-D-glucosamine + G00021 <=> UDP + G00022 (R05992, EC 2.4.1.201). Catalysed by alpha-1,3-mannosylglycoprotein beta-1,4-N-acetylglucosaminyltransferase C: 138999114, MGAT4C (139005315).
7) From the product of step 2: (GlcNAc)4 (Man)3 (Asn)1 => Core fucose. GDP-L-fucose + G00015 <=> GDP + Core fucose (R05988, EC 2.4.1.68). Catalysed by glycoprotein 6-alpha-L-fucosyltransferase: FUT8 (139012373).
8) Core fucose => (Gal)2 (GlcNAc)4 (LFuc)1 (Man)3 (Asn)1. 2 UDP-D-galactose + Core fucose <=> 2 UDP + G00017 (R05989, EC 2.4.1.38). Catalysed by beta-1,4-galactosyltransferase 1: B4GALT1 (139021120); beta-1,4-galactosyltransferase 2: B4GALT2 (139003278); beta-1,4-galactosyltransferase 3: B4GALT3 (138996443), 139000333.
9) (Gal)2 (GlcNAc)4 (LFuc)1 (Man)3 (Asn)1 => DS 3. 2 CMP-N-acetylneuraminate + G00017 <=> 2 CMP + DS 3 (R05990, EC 2.4.3.1). Catalysed by beta-galactoside alpha-2,6-sialyltransferase (sialyltransferase 1): ST6GAL1 (139004006).

[Reaction sequence 2]
1) (Glc)3 (GlcNAc)2 (Man)9 (Asn)1 => (Glc)2 (GlcNAc)2 (Man)9 (Asn)1. H2O + G00009 <=> beta-D-Glucose + G00171 (R05979, EC 3.2.1.106). Catalysed by mannosyl-oligosaccharide glucosidase: MOGS (139020021).
2) (Glc)2 (GlcNAc)2 (Man)9 (Asn)1 => (Glc)1 (GlcNAc)2 (Man)9 (Asn)1. H2O + G00171 <=> D-Glucose + G00010 (R05980, EC 3.2.1.207). Catalysed by mannosyl-oligosaccharide alpha-1,3-glucosidase: GANAB (139018647).
3) (Glc)1 (GlcNAc)2 (Man)9 (Asn)1 => (GlcNAc)2 (Man)9 (Asn)1. H2O + G00010 <=> D-Glucose + G00011 (R05981, EC 3.2.1.207). Catalysed by mannosyl-oligosaccharide alpha-1,3-glucosidase: GANAB.
4) (GlcNAc)2 (Man)9 (Asn)1 => (GlcNAc)2 (Man)8 (Asn)1. H2O + G00011 <=> D-Mannose + G10694 (R06722, EC 3.2.1.209). Catalysed by endoplasmic reticulum Man9GlcNAc2 1,2-alpha-mannosidase: MAN1B1 (139020593).
5) (GlcNAc)2 (Man)8 (Asn)1 => (GlcNAc)2 (Man)5 (Asn)1. G10694 + 3 H2O <=> G00012 + 3 D-Mannose (R12479, EC 3.2.1.113). Catalysed by mannosyl-oligosaccharide alpha-1,2-mannosidase: MAN1A2 (138996193), MAN1C1 (139003017), MAN1A1 (139012131).

[Reaction sequence 3]
1) Dolichyl phosphate => N-Acetyl-D-glucosaminyldiphosphodolichol. UDP-N-acetyl-alpha-D-glucosamine + Dolichyl phosphate <=> UMP + N-Acetyl-D-glucosaminyldiphosphodolichol (R05969, EC 2.7.8.15). Catalysed by UDP-N-acetylglucosamine--dolichyl-phosphate N-acetylglucosaminephosphotransferase: DPAGT1 (139017584).
2) N-Acetyl-D-glucosaminyldiphosphodolichol => N,N'-Chitobiosyldiphosphodolichol. UDP-N-acetyl-D-glucosamine + N-Acetyl-D-glucosaminyldiphosphodolichol <=> UDP + N,N'-Chitobiosyldiphosphodolichol (R05970, EC 2.4.1.141). Catalysed by beta-1,4-N-acetylglucosaminyltransferase: ALG14 (138995345).
3) N,N'-Chitobiosyldiphosphodolichol => (GlcNAc)2 (Man)1 (PP-Dol)1. GDP-D-mannose + N,N'-Chitobiosyldiphosphodolichol <=> GDP + G00003 (R05972, EC 2.4.1.142). Catalysed by beta-1,4-mannosyltransferase: ALG1 (139009077).
4) (GlcNAc)2 (Man)1 (PP-Dol)1 => (GlcNAc)2 (Man)2 (PP-Dol)1. GDP-D-mannose + G00003 <=> GDP + G00004 (R05973, EC 2.4.1.132). Catalysed by alpha-1,3/alpha-1,6-mannosyltransferase: ALG2 (139020970).
5) (GlcNAc)2 (Man)2 (PP-Dol)1 => (GlcNAc)2 (Man)3 (PP-Dol)1. GDP-D-mannose + G00004 <=> GDP + G00005 (R06238, EC 2.4.1.257). Catalysed by alpha-1,3/alpha-1,6-mannosyltransferase: ALG2.
6) (GlcNAc)2 (Man)3 (PP-Dol)1 => (GlcNAc)2 (Man)4 (PP-Dol)1. G00005 + GDP-D-mannose <=> G10526 + GDP (R06127, EC 2.4.1.131). Catalysed by alpha-1,2-mannosyltransferase: ALG11 (139006652).
7) (GlcNAc)2 (Man)4 (PP-Dol)1 => (GlcNAc)2 (Man)5 (PP-Dol)1. G10526 + GDP-D-mannose <=> G00006 + GDP (R06128, EC 2.4.1.131). Catalysed by alpha-1,2-mannosyltransferase: ALG11.
8) (GlcNAc)2 (Man)5 (PP-Dol)1 => (GlcNAc)2 (Man)6 (PP-Dol)1. Dolichyl phosphate D-mannose + G00006 <=> Dolichyl phosphate + G10595 (R06258, EC 2.4.1.258). Catalysed by alpha-1,3-mannosyltransferase: ALG3 (139004048).
9) (GlcNAc)2 (Man)6 (PP-Dol)1 => (GlcNAc)2 (Man)7 (PP-Dol)1. Dolichyl phosphate D-mannose + G10595 <=> Dolichyl phosphate + G10596 (R06259, EC 2.4.1.259). Catalysed by alpha-1,2-mannosyltransferase: ALG9 (139017525).
10) (GlcNAc)2 (Man)7 (PP-Dol)1 => (GlcNAc)2 (Man)8 (PP-Dol)1. Dolichyl phosphate D-mannose + G10596 <=> Dolichyl phosphate + G10597 (R06260, EC 2.4.1.260). Catalysed by alpha-1,6-mannosyltransferase: ALG12 (139005822).
11) (GlcNAc)2 (Man)8 (PP-Dol)1 => (GlcNAc)2 (Man)9 (PP-Dol)1. Dolichyl phosphate D-mannose + G10597 <=> Dolichyl phosphate + G00007 (R06261, EC 2.4.1.261). Catalysed by alpha-1,2-mannosyltransferase: ALG9.
12) From the substrate of step 1: Dolichyl phosphate => Dolichyl beta-D-glucosyl phosphate. UDP-glucose + Dolichyl phosphate <=> UDP + Dolichyl beta-D-glucosyl phosphate (R01005, EC 2.4.1.117). Catalysed by dolichyl-phosphate beta-glucosyltransferase: ALG5 (139006694).
13) Dolichyl beta-D-glucosyl phosphate + (GlcNAc)2 (Man)9 (PP-Dol)1 => (Glc)1 (GlcNAc)2 (Man)9 (PP-Dol)1. Dolichyl D-glucosyl phosphate + G00007 <=> Dolichyl phosphate + G10598 (R06262, EC 2.4.1.267). Catalysed by alpha-1,3-glucosyltransferase: ALG6 (139003425).
14) (Glc)1 (GlcNAc)2 (Man)9 (PP-Dol)1 => (Glc)2 (GlcNAc)2 (Man)9 (PP-Dol)1. Dolichyl D-glucosyl phosphate + G10598 <=> Dolichyl phosphate + G10599 (R06263, EC 2.4.1.265). Catalysed by alpha-1,3-glucosyltransferase: ALG8 (139018219).
15) (Glc)2 (GlcNAc)2 (Man)9 (PP-Dol)1 => (Glc)3 (GlcNAc)2 (Man)9 (PP-Dol)1. Dolichyl D-glucosyl phosphate + G10599 <=> Dolichyl phosphate + G00008 (R06264, EC 2.4.1.256). Catalysed by alpha-1,2-glucosyltransferase: ALG10 (139007228).

[Further reactions]
* (Glc)3 (GlcNAc)2 (Man)9 (PP-Dol)1 + Protein asparagine => Dolichyl diphosphate + (Glc)3 (GlcNAc)2 (Man)9 (Asn)1. Protein asparagine + G00008 <=> Dolichyl diphosphate + G00009 (R05976, EC 2.4.99.18). Catalysed by dolichyl-diphosphooligosaccharide---protein glycosyltransferase: STT3B (138992796), STT3A (138998044); dolichyl-diphosphooligosaccharide---protein glycosyltransferase subunit 1 (ribophorin I): RPN1 (139014062); dolichyl-diphosphooligosaccharide---protein glycosyltransferase subunit 2 (ribophorin II): RPN2 (139013871); dolichyl-diphosphooligosaccharide---protein glycosyltransferase subunit DAD1/OST2: DAD1 (139003950); dolichyl-diphosphooligosaccharide---protein glycosyltransferase subunit DDOST/WBP1: DDOST (139002953); dolichyl-diphosphooligosaccharide---protein glycosyltransferase subunit MAGT1/TUSC3: TUSC3 (139005948); oligosaccharyltransferase complex subunit OSTC: OSTC (139006106); transmembrane protein 258: TMEM258 (139017763); dolichyl-diphosphooligosaccharide--protein glycosyltransferase subunit KCP2: KRTCAP2 (138995940).
* Dolichol => Dolichyl phosphate. CTP + Dolichol <=> CDP + Dolichyl phosphate (R01018, EC 2.7.1.108). Catalysed by dolichol kinase: DOLK (139020707).
* GDP-mannose + Dolichyl phosphate => Dolichyl phosphate D-mannose. GDP-mannose + Dolichyl phosphate <=> GDP + Dolichyl phosphate D-mannose (R01009, EC 2.4.1.83). Catalysed by dolichol-phosphate mannosyltransferase: DPM1 (139013620); dolichol phosphate-mannose biosynthesis regulatory protein: DPM2 (139020743); dolichol-phosphate mannosyltransferase subunit 3: DPM3 (138996393).
* (GlcNAc)2 (Man)5 (Asn)1 => (GlcNAc)3 (Man)5 (Asn)1. UDP-N-acetyl-D-glucosamine + G00012 <=> UDP + G00013 (R05983, EC 2.4.1.101). Catalysed by alpha-1,3-mannosyl-glycoprotein beta-1,2-N-acetylglucosaminyltransferase: MGAT1 (139011303).
* Dolichyl diphosphate => Dolichyl phosphate. Dolichyl diphosphate + H2O <=> Dolichyl phosphate + Orthophosphate (R01004, EC 3.6.1.43). Catalysed by dolichyldiphosphatase: DOLPP1 (139020703).
* Polyprenol => Dolichol. Dolichol + NADP+ <=> Polyprenol + NADPH + H+ (R12299, EC 1.3.1.94). Catalysed by 3-oxo-5-alpha-steroid 4-dehydrogenase 3 / polyprenol reductase: SRD5A3 (138995767).
* Polyprenol => ditrans,polycis-Polyprenal. Polyprenol + NAD+ <=> ditrans,polycis-Polyprenal + NADH + H+ (R13402, EC 1.1.1.441). Catalysed by polyprenol dehydrogenase [NAD(P)H]: DHRSX (139000554).
* ditrans,polycis-Polyprenal => Dolichal. Dolichal + NADP+ <=> ditrans,polycis-Polyprenal + NADPH + H+ (R13444, EC 1.3.1.94). Catalysed by 3-oxo-5-alpha-steroid 4-dehydrogenase 3 / polyprenol reductase: SRD5A3.
* Dolichal => Dolichol. Dolichol + NADP+ <=> Dolichal + NADPH + H+ (R13403, EC 1.1.1.441). Catalysed by polyprenol dehydrogenase [NAD(P)H]: DHRSX.

[Interactions and regulation (reference wiring, genes placed by orthology)]
* Key: -> activation, -| inhibition, => induced expression, =| repressed expression, --- binding, -+- dissociation, ..> indirect effect, -/- lost interaction, ... state change.
* MAN1B1 is linked to MAN1A2/MAN1C1/MAN1A1 (relation type not given)
* MAN1A2/MAN1C1/MAN1A1 is linked to MGAT1 (relation type not given)

[Other genes on the map]
* ST6GAL2 (139003689): beta-galactoside alpha-2,6-sialyltransferase (sialyltransferase 2) [K00779; EC 2.4.3.1]

This pathway is N-Glycan biosynthesis - Myotis yumanensis (Yuma myotis).
KEGG pathway myum00510
Class: Metabolism > Glycan biosynthesis and metabolism

[Modules complete in this genome]
* N-glycosylation by oligosaccharyltransferase (M00072)
* N-glycan precursor trimming (M00073)
* N-glycan biosynthesis, complex type (M00075)
